A KEGG organism pathway
Organism: Pelecanus crispus (Dalmatian pelican) (Eukaryotes > Animals > Birds > other Neoaves)
The steps and any description are KEGG's general ones. This genome's genes are matched to them by orthology.

Interactions and regulation (reference wiring, genes placed by orthology)
- The complex of ATRIP + ATR phosphorylates FANCM, FANCA, FANCG and FANCI.
- FANCM binds FAAP24 and CENPS.
- ATR phosphorylates BRCA1.
- The complex of USP1 + WDR48 inhibits FANCL.
- The complex of FANCM + FANCG + FANCL + FANCA + FANCB + UBE2T + CENPS + FANCC + FAAP24 + FANCE ubiquitinates FANCI and FANCD2.
- FANCD2 activates BRCA2.
- BRCA2 activates RAD51.
- The complex of BLM + RMI1 + TOP3B/TOP3A binds FANCM and RPA1/RPA2/RPA3.
- BRIP1 binds the complex of PALB2 + BRCA2.
- BRIP1 activates the complex of MLH1 + PMS2.
- The complex of PALB2 + BRCA2 activates RAD51C.

Genes
- ATRIP (104034452): ATR-interacting protein [K10905]
- ATR (104023816): serine/threonine-protein kinase ATR [K06640; EC 2.7.11.1]
- FANCM (104032630): Fanconi anemia group M protein [K10896]
- FAAP24 (104024882): Fanconi anemia-associated protein of 24 kDa [K10898]
- CENPS (104024915): centromere protein S [K11511]
- FANCA (104028523): Fanconi anemia group A protein [K10888]
- FANCB (104038651): Fanconi anemia group B protein [K10889]
- FANCC (104023886): Fanconi anemia group C protein [K10890]
- FANCE (104029499): Fanconi anemia group E protein [K10892]
- FANCG (104023796): Fanconi anemia group G protein [K10894]
- FANCL (104038517): E3 ubiquitin-protein ligase FANCL [K10606; EC 2.3.2.27]
- WDR48 (104037149): WD repeat-containing protein 48 [K15361]
- USP1 (104027887): ubiquitin carboxyl-terminal hydrolase 1 [K11832; EC 3.4.19.12]
- UBE2T (104034995): ubiquitin-conjugating enzyme E2 T [K13960; EC 2.3.2.23]
- FANCI (104027707): Fanconi anemia group I protein [K10895]
- FANCD2 (104033905): Fanconi anemia group D2 protein [K10891]
- BRCA2 (104032718): breast cancer type 2 susceptibility protein [K08775]
- PALB2 (104036320): partner and localizer of BRCA2 [K10897]
- RAD51C (104028947): DNA repair protein RAD51 homolog 3 [K10870]
- RAD51 (104032086): DNA repair protein RAD51 homolog 1 isoform X1 [K04482]
- BRCA1 (104037885): breast cancer type 1 susceptibility protein [K10605; EC 2.3.2.27]
- BRIP1 (104028195): Fanconi anemia group J protein [K15362; EC 5.6.2.3]
- MLH1 (104038264): DNA mismatch repair protein Mlh1 [K08734]
- PMS2 (104024658): LOW QUALITY PROTEIN: mismatch repair endonuclease PMS2-like [K10858]
- REV1 (104032614): DNA repair protein REV1 isoform X1 [K03515; EC 2.7.7.-]
- REV3L (104024106): DNA polymerase zeta catalytic subunit-like [K02350; EC 2.7.7.7]
- POLH (104033087): DNA polymerase eta [K03509; EC 2.7.7.7]
- POLI (104035519): DNA polymerase iota [K03510; EC 2.7.7.7]
- POLK (104027617): DNA polymerase kappa [K03511; EC 2.7.7.7]
- POLN (104025583): DNA polymerase nu [K16618; EC 2.7.7.7]
- RMI1 (104029200): recQ-mediated genome instability protein 1 [K10990]
- TOP3B (104035437): DNA topoisomerase 3-beta-1 [K03165; EC 5.6.2.1]
- TOP3A (104036161): DNA topoisomerase 3-alpha [K03165; EC 5.6.2.1]
- BLM (104032542): Bloom syndrome protein [K10901; EC 5.6.2.4]
- RPA1 (104031763): replication protein A 70 kDa DNA-binding subunit isoform X1 [K07466]
- RPA2 (104025238): replication protein A 32 kDa subunit [K10739]
- RPA3 (104035906): replication protein A 14 kDa subunit [K10740]
- EME1 (104024953): crossover junction endonuclease EME1-like [K10882; EC 3.1.22.-]
- ERCC4 (104032355): DNA repair endonuclease XPF [K10848; EC 3.1.-.-]
- SLX4 (104026883): LOW QUALITY PROTEIN: structure-specific endonuclease subunit SLX4 [K10484]

The pathway described above: Fanconi anemia pathway - Pelecanus crispus (Dalmatian pelican)
KEGG pathway pcri03460
Class: Genetic Information Processing > Replication and repair
